Chlamydia psittaci AMK
======================

Carbohydrate-active enzymes of this genome, by CAZy family (locus or protein name [GenBank protein]).
Taxonomy ID: 83554
Lineage: cellular organisms; Bacteria; Pseudomonadati; PVC group; Chlamydiota; Chlamydiia; Chlamydiales; Chlamydiaceae; Chlamydia/Chlamydophila group; Chlamydia
Glycoside Hydrolases (GH) in 5 proteins; GlycosylTransferases (GT) in 6 proteins; Carbohydrate Esterases (CE) in 1 proteins; Carbohydrate-Binding Modules (CBM) in 5 proteins

GH77
  GR632_05005 [QHE19291.1]
GH171
  GR632_02520 [QHE18838.1]
GHnc
  GR632_00910 [QHE18547.1]
GT5
  GR632_01695 (GlgA) [QHE18685.1]
GT19
  GR632_01545 (LpxB) [QHE18660.1]
GT28
  GR632_01895 (MurG) [QHE18721.1]
GT35
  GR632_00015 (GlgP) [QHE18399.1]
GT119
  GR632_01900 (FtsW) [QHE18722.1]
  GR632_02100 [QHE18757.1]
CE11
  GR632_03140 [QHE18953.1]
CBM48+GH13
  GR632_04760 [QHE19246.1]
CBM50
  GR632_03445 [QHE19011.1]
  GR632_02495 [QHE18834.1]
CBM50+CBM50
  GR632_01905 [QHE18723.1]
CBMnc+GH13
  GR632_04075 (GlgB) [QHE19124.1]